Organism: Pan troglodytes
Source: TargetScanHuman 8.0
Method: default predictions from seed matches in 3' UTRs; a lower score predicts stronger repression; sites lie in this species' sequence aligned to the human 3' UTR, and genes are matched by the human symbol

Cumulative weighted context++ score -0.4 or lower (8):
- AQP11 (aquaporin 11)
- NEGR1 (neuronal growth regulator 1)
- JADE3 (jade family PHD finger 3)
- LIN7C (lin-7 homolog C, crumbs cell polarity complex component)
- TGFB3 (transforming growth factor beta 3)
- TCF7L2 (transcription factor 7 like 2)
- TMX1 (thioredoxin related transmembrane protein 1)
- SHOX2 (SHOX homeobox 2)

Score from -0.4 to -0.2 (42):
B3GAT2, CASD1, CCNY, CMTM8, CSNK1A1, DDX50, DGKH, EIF3A, ELAVL4, EXOC5, EYA1, FOXF1, GNAQ, IQSEC3, IRS1, ITGBL1, ITPRID2, LDLRAD4, LUC7L3, MAP3K2, MYLIP, NCBP1, PDE4D, PEG10, RETREG1,
REV1, RP1-170O19.20, RP11-366L20.2, RUNX1T1, SATB2, SETD7, SOCS2, SP2, SRPK2, TMEM167A, TOB2, TTC28, TTLL7, UQCC1, USF2, YIPF4, YLPM1

Score weaker than -0.2, or not scored (62):
- APPBP2 (amyloid beta precursor protein binding protein 2)
- ARL4C (ADP ribosylation factor like GTPase 4C)
- ASB7 (ankyrin repeat and SOCS box containing 7)
- ATF6 (activating transcription factor 6)
- B3GALT5 (beta-1,3-galactosyltransferase 5)
- BRWD3 (bromodomain and WD repeat domain containing 3)
- C1orf112
- C6orf62
- CASKIN1 (CASK interacting protein 1)
- CECR2 (CECR2 histone acetyl-lysine reader)
- CHSY3 (chondroitin sulfate synthase 3)
- CISD2 (CDGSH iron sulfur domain 2)
- CLOCK (clock circadian regulator)
- CNOT6L (CCR4-NOT transcription complex subunit 6 like)
- CTNNA2 (catenin alpha 2)
- DCAF10 (DDB1 and CUL4 associated factor 10)
- DDX17 (DEAD-box helicase 17)
- DIXDC1 (DIX domain containing 1)
- EGFR (epidermal growth factor receptor)
- FRS2 (fibroblast growth factor receptor substrate 2)
- FTO (FTO alpha-ketoglutarate dependent dioxygenase)
- GABBR2 (gamma-aminobutyric acid type B receptor subunit 2)
- GPCPD1 (glycerophosphocholine phosphodiesterase 1)
- GRID1 (glutamate ionotropic receptor delta type subunit 1)
- HDGFL3 (HDGF like 3)
- HIPK2 (homeodomain interacting protein kinase 2)
- HNRNPA3 (heterogeneous nuclear ribonucleoprotein A3)
- INSIG2 (insulin induced gene 2)
- METAP1D (methionyl aminopeptidase type 1D, mitochondrial)
- NCOA2 (nuclear receptor coactivator 2)
- NEDD4L (NEDD4 like E3 ubiquitin protein ligase)
- NFIA (nuclear factor I A)
- NUFIP2 (nuclear FMR1 interacting protein 2)
- NXPE3 (neurexophilin and PC-esterase domain family member 3)
- PDE7A (phosphodiesterase 7A)
- PITPNA (phosphatidylinositol transfer protein alpha)
- PLXND1 (plexin D1)
- PPIL2 (peptidylprolyl isomerase like 2)
- PPM1E (protein phosphatase, Mg2+/Mn2+ dependent 1E)
- PSMD11 (proteasome 26S subunit, non-ATPase 11)
- RC3H1 (ring finger and CCCH-type domains 1)
- RP11-111M22.2
- SEPTIN3 (septin 3)
- SH3GLB1 (SH3 domain containing GRB2 like, endophilin B1)
- SLITRK3 (SLIT and NTRK like family member 3)
- SNX11 (sorting nexin 11)
- STAG2 (STAG2 cohesin complex component)
- STYX (serine/threonine/tyrosine interacting protein)
- TASOR (transcription activation suppressor)
- USP15 (ubiquitin specific peptidase 15)
- USP31 (ubiquitin specific peptidase 31)
- VAMP1 (vesicle associated membrane protein 1)
- VAPA (VAMP associated protein A)
- VKORC1L1 (vitamin K epoxide reductase complex subunit 1 like 1)
- WNK3 (WNK lysine deficient protein kinase 3)
- ZBTB10 (zinc finger and BTB domain containing 10)
- ZBTB20 (zinc finger and BTB domain containing 20)
- ZFAND5 (zinc finger AN1-type containing 5)
- ZFHX3 (zinc finger homeobox 3)
- ZMIZ1 (zinc finger MIZ-type containing 1)
- ZNF652 (zinc finger protein 652)
- ZSWIM6 (zinc finger SWIM-type containing 6)

microRNA family: miR-875 (seed AUACCUC)
Members: ptr-miR-875 UAUACCUCAGUUUUAUCAGGUG
